Glycerol degradation via glycerol kinase pathway in Sutterella wadsworthensis HGA0223

Class: Polyol metabolism. Proteins placed by automatic annotation (unreviewed entries).

Sub-pathway: sn-glycerol 3-phosphate from glycerol
Step 1 of 1: glycerol kinase (EC 2.7.1.30). Genes: glpK (HMPREF1476_00018, S3BRX0)
  glycerol + ATP = sn-glycerol 3-phosphate + ADP + H(+) [RHEA:21644]
